Purine metabolism - Altererythrobacter rubellus
KEGG pathway arue00230
Organism: Altererythrobacter rubellus (Prokaryotes > Bacteria > Alphaproteobacteria > Altererythrobacter)
Projected from a reference pathway through KEGG orthologs, so not all of it need apply to this organism.
Only part of this genome's gene assignments is listed here.
Class: Metabolism > Nucleotide metabolism

De novo purine biosynthesis, PRPP + glutamine => IMP (module M00048, complete in this genome):
Step 1: 5-Phospho-alpha-D-ribose 1-diphosphate + L-Glutamine => 5-Phosphoribosylamine. 5-Phosphoribosylamine + Diphosphate + L-Glutamate <=> L-Glutamine + 5-Phospho-alpha-D-ribose 1-diphosphate + H2O (R01072, EC 2.4.2.14). Catalysed by amidophosphoribosyltransferase: purF (QQX03_07020).
Step 2: 5-Phosphoribosylamine => 5'-Phosphoribosylglycinamide. ATP + 5-Phosphoribosylamine + Glycine <=> ADP + Orthophosphate + 5'-Phosphoribosylglycinamide (R04144, EC 6.3.4.13). Catalysed by phosphoribosylamine---glycine ligase: purD (QQX03_01560).
Step 3: 5'-Phosphoribosylglycinamide => 5'-Phosphoribosyl-N-formylglycinamide. Formate + ATP + 5'-Phosphoribosylglycinamide <=> ADP + Orthophosphate + 5'-Phosphoribosyl-N-formylglycinamide (R06974, EC 6.3.1.21). Catalysed by phosphoribosylglycinamide formyltransferase 2: purT (QQX03_03405).
Step 4: 5'-Phosphoribosyl-N-formylglycinamide => 2-(Formamido)-N1-(5'-phosphoribosyl)acetamidine. ATP + 5'-Phosphoribosyl-N-formylglycinamide + L-Glutamine + H2O <=> ADP + Orthophosphate + 2-(Formamido)-N1-(5'-phosphoribosyl)acetamidine + L-Glutamate (R04463, EC 6.3.5.3). Catalysed by phosphoribosylformylglycinamidine synthase subunit PurS: purS (QQX03_06205); phosphoribosylformylglycinamidine synthase subunit PurQ / glutaminase: purQ (QQX03_06200); phosphoribosylformylglycinamidine synthase subunit PurL: purL (QQX03_08320).
Step 5: 2-(Formamido)-N1-(5'-phosphoribosyl)acetamidine => Aminoimidazole ribotide. ATP + 2-(Formamido)-N1-(5'-phosphoribosyl)acetamidine <=> ADP + Orthophosphate + Aminoimidazole ribotide (R04208, EC 6.3.3.1). Catalysed by phosphoribosylformylglycinamidine cyclo-ligase: purM (QQX03_04990).
Step 6: Aminoimidazole ribotide => 5-Carboxyamino-1-(5-phospho-D-ribosyl)imidazole. Reaction R07404.
Step 7: 5-Carboxyamino-1-(5-phospho-D-ribosyl)imidazole <=> 1-(5-Phospho-D-ribosyl)-5-amino-4-imidazolecarboxylate (R07405, EC 5.4.99.18). Catalysed by 5-(carboxyamino)imidazole ribonucleotide mutase: purE (QQX03_02435).
Step 8: 1-(5-Phospho-D-ribosyl)-5-amino-4-imidazolecarboxylate <=> 1-(5'-Phosphoribosyl)-5-amino-4-(N-succinocarboxamide)-imidazole. Reaction R04591.
Step 9: 1-(5'-Phosphoribosyl)-5-amino-4-(N-succinocarboxamide)-imidazole <=> 1-(5'-Phosphoribosyl)-5-amino-4-imidazolecarboxamide. 1-(5'-Phosphoribosyl)-5-amino-4-(N-succinocarboxamide)-imidazole <=> Fumarate + 1-(5'-Phosphoribosyl)-5-amino-4-imidazolecarboxamide (R04559, EC 4.3.2.2). Catalysed by adenylosuccinate lyase: purB (QQX03_09180).
Step 10: 1-(5'-Phosphoribosyl)-5-amino-4-imidazolecarboxamide => 1-(5'-Phosphoribosyl)-5-formamido-4-imidazolecarboxamide. 10-Formyltetrahydrofolate + 1-(5'-Phosphoribosyl)-5-amino-4-imidazolecarboxamide <=> Tetrahydrofolate + 1-(5'-Phosphoribosyl)-5-formamido-4-imidazolecarboxamide (R04560, EC 2.1.2.3). Catalysed by phosphoribosylaminoimidazolecarboxamide formyltransferase / IMP cyclohydrolase: purH (QQX03_01350).
Step 11: 1-(5'-Phosphoribosyl)-5-formamido-4-imidazolecarboxamide <=> IMP. IMP + H2O <=> 1-(5'-Phosphoribosyl)-5-formamido-4-imidazolecarboxamide (R01127, EC 3.5.4.10). Catalysed by phosphoribosylaminoimidazolecarboxamide formyltransferase / IMP cyclohydrolase: purH.

Guanine ribonucleotide biosynthesis, IMP => GDP,GTP (module M00050, complete in this genome):
Step 1: IMP => Xanthosine 5'-phosphate. IMP + NAD+ + H2O <=> Xanthosine 5'-phosphate + NADH + H+ (R01130, EC 1.1.1.205). Catalysed by IMP dehydrogenase: guaB (QQX03_06955).
Step 2: Xanthosine 5'-phosphate => GMP. ATP + Xanthosine 5'-phosphate + Ammonia <=> AMP + Diphosphate + GMP (R01230, EC 6.3.5.2). Catalysed by GMP synthase (glutamine-hydrolysing): guaA (QQX03_00790). Alternatively: ATP + Xanthosine 5'-phosphate + L-Glutamine + H2O <=> AMP + Diphosphate + GMP + L-Glutamate (R01231, EC 6.3.5.2). Catalysed by GMP synthase (glutamine-hydrolysing): guaA.
Step 3: GMP <=> GDP. ATP + GMP <=> ADP + GDP (R00332, EC 2.7.4.8). Catalysed by guanylate kinase: gmk (QQX03_00200).
Step 4: GDP <=> GTP. ATP + GDP <=> ADP + GTP (R00330, EC 2.7.4.6). Catalysed by nucleoside-diphosphate kinase: ndk (QQX03_04970).

Adenine ribonucleotide biosynthesis, IMP => ADP,ATP (module M00049, complete in this genome):
Step 1: IMP => N6-(1,2-Dicarboxyethyl)-AMP. Reaction R01135.
Step 2: N6-(1,2-Dicarboxyethyl)-AMP => AMP. N6-(1,2-Dicarboxyethyl)-AMP <=> Fumarate + AMP (R01083, EC 4.3.2.2). Catalysed by adenylosuccinate lyase: purB.
Step 3: AMP <=> ADP. Reaction R00127 or R00333.
Step 4: ADP <=> ATP. ATP + NDP <=> ADP + Nucleoside triphosphate (R00331, EC 2.7.4.6). Catalysed by nucleoside-diphosphate kinase: ndk.

Adenine ribonucleotide degradation, AMP => Urate (module M00958, partly present):
Step 1: AMP => IMP. Reaction R00181.
Step 2: IMP => Inosine. IMP + H2O <=> Inosine + Orthophosphate (R01126, EC 3.1.3.5). Catalysed by 5'/3'-nucleotidase: surE (QQX03_10650).
Step 3: From the substrate of step 1: AMP => Adenosine. AMP + H2O <=> Adenosine + Orthophosphate (R00183, EC 3.1.3.5). Catalysed by 5'/3'-nucleotidase: surE.
Step 4: Adenosine => Inosine. Adenosine + H2O <=> Inosine + Ammonia (R01560, EC 3.5.4.4). Catalysed by purine-nucleoside/S-methyl-5'-thioadenosine phosphorylase / adenosine deaminase: pgeF (QQX03_02740).
Step 5: Inosine <=> Hypoxanthine. Inosine + Orthophosphate <=> Hypoxanthine + alpha-D-Ribose 1-phosphate (R01863, EC 2.4.2.1). Catalysed by purine-nucleoside/S-methyl-5'-thioadenosine phosphorylase / adenosine deaminase: pgeF.
Step 6: Hypoxanthine => Xanthine. Reaction R01768 or R01769.
Step 7: Xanthine => Urate. Reaction R02103 or R02107.

Guanine ribonucleotide degradation, GMP => Urate (module M00959, partly present):
Step 1: GMP => Guanosine. GMP + H2O <=> Guanosine + Orthophosphate (R01227, EC 3.1.3.5). Catalysed by 5'/3'-nucleotidase: surE.
Step 2: Guanosine <=> Guanine. Guanosine + Orthophosphate <=> Guanine + alpha-D-Ribose 1-phosphate (R02147, EC 2.4.2.1). Catalysed by purine-nucleoside/S-methyl-5'-thioadenosine phosphorylase / adenosine deaminase: pgeF.
Step 3: Guanine => Xanthine. Reaction R01676.
Step 4: Xanthine => Urate. Reaction R02103 or R02107.

Further reactions:
dADP <=> dATP. ATP + dADP <=> ADP + dATP (R01137, EC 2.7.4.6). Catalysed by nucleoside-diphosphate kinase: ndk.
dAMP <=> Deoxyadenosine. dAMP + H2O <=> Deoxyadenosine + Orthophosphate (R02088, EC 3.1.3.5). Catalysed by 5'/3'-nucleotidase: surE.
Adenosine <=> Adenine. Adenosine + Orthophosphate <=> Adenine + alpha-D-Ribose 1-phosphate (R01561, EC 2.4.2.1). Catalysed by purine-nucleoside/S-methyl-5'-thioadenosine phosphorylase / adenosine deaminase: pgeF.
Xanthosine 5'-phosphate => Xanthosine. Xanthosine 5'-phosphate + H2O <=> Xanthosine + Orthophosphate (R02719, EC 3.1.3.5). Catalysed by 5'/3'-nucleotidase: surE.
ATP => AMP. ATP + H2O <=> AMP + Diphosphate (R00087, EC 3.6.1.9). Catalysed by nucleoside triphosphate diphosphatase: mazG (QQX03_07740).
dGDP <=> dGTP. ATP + dGDP <=> ADP + dGTP (R01857, EC 2.7.4.6). Catalysed by nucleoside-diphosphate kinase: ndk.
dGTP => dGMP. dGTP + H2O <=> dGMP + Diphosphate (R01855, EC 3.6.1.-). Catalysed by XTP/dITP diphosphohydrolase: rdgB (QQX03_07920).
dGMP <=> Deoxyguanosine. dGMP + H2O <=> Deoxyguanosine + Orthophosphate (R01968, EC 3.1.3.5). Catalysed by 5'/3'-nucleotidase: surE.
dGMP <=> dGDP. ATP + dGMP <=> ADP + dGDP (R02090, EC 2.7.4.8). Catalysed by guanylate kinase: gmk.
N6-Succino-2-amino-2'-deoxyadenylate => dZMP. N6-Succino-2-amino-2'-deoxyadenylate <=> dZMP + Fumarate (R12851, EC 4.3.2.2). Catalysed by adenylosuccinate lyase: purB.
dZMP => dZDP. dZMP + ATP <=> dZDP + ADP (R12852, EC 2.7.4.8). Catalysed by guanylate kinase: gmk.
dZDP => dZTP. dZDP + ATP <=> dZTP + ADP (R12853, EC 2.7.4.6). Catalysed by nucleoside-diphosphate kinase: ndk.
GTP => GMP. GTP + H2O <=> GMP + Diphosphate (R00426, EC 3.6.1.9). Catalysed by nucleoside triphosphate diphosphatase: mazG.
IDP <=> ITP. ATP + IDP <=> ADP + ITP (R00722, EC 2.7.4.6). Catalysed by nucleoside-diphosphate kinase: ndk.
ITP => IMP. ITP + H2O <=> IMP + Diphosphate (R00720, EC 3.6.1.66). Catalysed by XTP/dITP diphosphohydrolase: rdgB; nucleoside triphosphate diphosphatase: mazG.
XTP => Xanthosine 5'-phosphate. XTP + H2O <=> Xanthosine 5'-phosphate + Diphosphate (R02720, EC 3.6.1.66). Catalysed by XTP/dITP diphosphohydrolase: rdgB.
dIDP <=> dITP. ATP + dIDP <=> ADP + dITP (R03530, EC 2.7.4.6). Catalysed by nucleoside-diphosphate kinase: ndk.
dITP => 2'-Deoxyinosine 5'-phosphate. dITP + H2O <=> 2'-Deoxyinosine 5'-phosphate + Diphosphate (R03531, EC 3.6.1.66). Catalysed by XTP/dITP diphosphohydrolase: rdgB.
3'-AMP => Adenosine. 3'-AMP + H2O <=> Adenosine + Orthophosphate (R01562, EC 3.1.3.6). Catalysed by 5'/3'-nucleotidase: surE.
Guanosine 3'-phosphate => Guanosine. Guanosine 3'-phosphate + H2O <=> Guanosine + Orthophosphate (R02148, EC 3.1.3.6). Catalysed by 5'/3'-nucleotidase: surE.
Sulfate => Adenylyl sulfate. ATP + Sulfate <=> Diphosphate + Adenylyl sulfate (R00529, EC 2.7.7.4). Catalysed by bifunctional enzyme CysN/CysC: cysN (QQX03_02770); sulfate adenylyltransferase subunit 2: cysD (QQX03_02775).
Adenylyl sulfate => 3'-Phosphoadenylyl sulfate. ATP + Adenylyl sulfate <=> ADP + 3'-Phosphoadenylyl sulfate (R00509, EC 2.7.1.25). Catalysed by bifunctional enzyme CysN/CysC: cysN.

Modules complete in this genome:
De novo purine biosynthesis, PRPP + glutamine => IMP (M00048)
Adenine ribonucleotide biosynthesis, IMP => ADP,ATP (M00049)
Guanine ribonucleotide biosynthesis, IMP => GDP,GTP (M00050)
